Organism: Puniceibacterium sediminis. Proteins placed by automatic annotation (unreviewed entries).

Member: phosphatidylglycerol--prolipoprotein diacylglyceryl transferase (EC 2.5.1.145). Genes: lgt (SAMN06265370_106135, A0A238WLX9)
  L-cysteinyl-[prolipoprotein] + a 1,2-diacyl-sn-glycero-3-phospho-(1'-sn-glycerol) = an S-1,2-diacyl-sn-glyceryl-L-cysteinyl-[prolipoprotein] + sn-glycerol 1-phosphate + H(+) [RHEA:56712]

Pathway: lipoprotein biosynthesis (diacylglyceryl transfer) (protein modification) in Puniceibacterium sediminis.
